Organism: Laccaria amethystina LaAM-08-1. Proteins placed by automatic annotation (unreviewed entries).

Member: diacylglycerol O-acyltransferase (EC 2.3.1.20). Genes: K443DRAFT_3707 (A0A0C9XKZ2)
  an acyl-CoA + a 1,2-diacyl-sn-glycerol = a triacyl-sn-glycerol + CoA [RHEA:10868]

Pathway: triacylglycerol biosynthesis (glycerolipid metabolism) in Laccaria amethystina LaAM-08-1.
